Biosynthesis of vancomycin group antibiotics - Ectopseudomonas mendocina ymp
KEGG pathway pmy01055
Organism: Ectopseudomonas mendocina ymp (Prokaryotes > Bacteria > other Gammaproteobacteria > Ectopseudomonas)
Genes are placed on KEGG's reference pathway by orthology. The organism may not use every step.
Class: Metabolism > Metabolism of terpenoids and polyketides

Reactions:
- dTDP-glucose => dTDP-4-oxo-6-deoxy-D-glucose. dTDP-glucose <=> dTDP-4-oxo-6-deoxy-D-glucose + H2O (R06513, EC 4.2.1.46). Catalysed by dTDP-glucose 4,6-dehydratase: Pmen_4289.
- (S)-4-Hydroxymandelate => 4-Hydroxyphenylglyoxylate. (S)-4-Hydroxymandelate + Oxygen <=> 4-Hydroxyphenylglyoxylate + Hydrogen peroxide (R06633, EC 1.1.3.46). Catalysed by 4-hydroxymandelate oxidase: Pmen_0804.
